One subsystem of AGORA2 Dorea longicatena ERR2221271, a genome-scale metabolic model of Dorea longicatena ERR2221271, version 2.01: 4 reactions and 3 genes.

reaction | equation | compartment | EC | gene rule | PMID
Adenine Phosphoribosyltransferase | Adenine + 5-Phospho-alpha-D-ribose 1-diphosphate => AMP + Diphosphate | cytosol | 2.4.2.7, 2.4.2.8 | ERR2221271.contigs.RAST.CDS.769 | -
Guanine Phosphoribosyltransferase | Guanine + 5-Phospho-alpha-D-ribose 1-diphosphate => GMP + Diphosphate | cytosol | 2.4.2.22, 2.4.2.7, 2.4.2.8 | ERR2221271.contigs.RAST.CDS.2440 | -
Hypoxanthine Phosphoribosyltransferase (Hypoxanthine) | Hypoxanthine + 5-Phospho-alpha-D-ribose 1-diphosphate => IMP + Diphosphate | cytosol | 2.4.2.8 | ERR2221271.contigs.RAST.CDS.2440 | -
uracil phosphoribosyltransferase | 5-Phospho-alpha-D-ribose 1-diphosphate + uracil => Diphosphate + UMP | cytosol | 2.4.2.9 | unknown gene and ERR2221271.contigs.RAST.CDS.926 | -

Genes: ERR2221271.contigs.RAST.CDS.769, ERR2221271.contigs.RAST.CDS.2440, ERR2221271.contigs.RAST.CDS.926

Subsystem: Nucleotide salvage pathway